Organism: Echinicola strongylocentroti. Proteins placed by automatic annotation (unreviewed entries).

Sub-pathway: D-alanine from L-alanine
Step 1 of 1: alanine racemase (EC 5.1.1.1). Genes: alr (DN752_13680, A0A2Z4IIY5), DN752_10530 (A0A2Z4IJ10)
  L-alanine = D-alanine [RHEA:20249]

Pathway: D-alanine biosynthesis (amino-acid biosynthesis) in Echinicola strongylocentroti.
